Organism: Rhodotorula toruloides NP11. Proteins placed by automatic annotation (unreviewed entries).

Member: deoxyhypusine monooxygenase (EC 1.14.99.29). Genes: LIA1 (RHTO_07285, M7WZN6)
  [eIF5A protein]-deoxyhypusine + AH2 + O2 = [eIF5A protein]-hypusine + A + H2O [RHEA:14101]

Pathway: eIF5A hypusination (protein modification) in Rhodotorula toruloides NP11.
